Organism: Setaria italica
Source: MapMan bin assignment (PLAZA 5.0)

Genes assigned to this bin (6):
Seita.1G166000, Seita.1G338500, Seita.3G065300, Seita.3G065400, Seita.3G065500, Seita.9G491000

MapMan bin: Cell cycle organisation > mitosis and meiosis > meiotic recombination > DNA strand exchange > RPA presynaptic filament assembly factor complex > component RPA1
Identifier: 13.3.5.4.4.1
Parent bin: Cell cycle organisation > mitosis and meiosis > meiotic recombination > DNA strand exchange > RPA presynaptic filament assembly factor complex
